glycine biosynthesis III

Organism: Boechera stricta
Source: BstrictaCyc enzyme list, placed on PMN pathways by enzyme name (computationally predicted pathway/genome database)

Identifier: GLYSYN-ALA-PWY
Pathway class: Glycine Biosynthesis
Evidence in the reference record: computational

Summary (from the reference record of this pathway):
General Background

Saccharomyces cerevisiae can biosynthesize glycine via three different pathways.

When the cells are grown with glucose as the carbon source, two alternative pathways operate. In one pathway L-threonine aldolase, encoded by GLY1, produces glycine from L-threonine (which is produced from the glycolytic intermediate oxaloacetate) (see glycine biosynthesis IV). In the other pathway glycine is formed from L-serine (a product of 3-phospho-D-glycerate, another glycolytic intermediate) via two serine hydroxymethyltransferases - a cytosolic enzyme (SHMT2) and a mitochondrial enzyme (SHMT1) (see glycine biosynthesis I). The two isoforms are reported to work in opposite directions, depending on the culture conditions [PMID 9398220].

When the cells are grown with a non-fermentable carbon source, such as ethanol and acetate, glycine is produced from glyoxylate, a product of the glyoxylate cycle, by the enzyme alanine--glyoxylate aminotransferase 1 (see glycine biosynthesis III).

About This Pathway

alanine--glyoxylate aminotransferase 1 is one of three different enzymes used for glycine synthesis in Saccharomyces cerevisiae. This enzyme is active only during growth on non-fermentable carbon sources, and enables Saccharomyces cerevisiae to grow on ethanol as sole carbon source, by alleviating the need for glycolytic intermediates as the precursors for glycine [PMID 14745783].

Alanine--glyoxylate transaminase is widely distributed, and has been documented in archaea, bacteria and eukaryota.

Reaction steps:
1. glyoxylate + L-alanine <=> glycine + pyruvate (EC 2.6.1.44; ALANINE--GLYOXYLATE-AMINOTRANSFERASE-RXN)
   enzyme: serine--pyruvate aminotransferase, encoded by Bostr.10273s0298, Bostr.22252s0188, Bostr.23794s0230, Bostr.25542s0153, Bostr.12659s0193, Bostr.23997s0025

Genes (6): Bostr.10273s0298, Bostr.22252s0188, Bostr.23794s0230, Bostr.25542s0153, Bostr.12659s0193, Bostr.23997s0025
